MapMan bin: Cell wall organisation > cutin and suberin > cuticular lipid formation > alkane-forming pathway > CER1-CER3 alkane-forming complex > aldehyde decarbonylase component CER1
Species: Daucus carota
Database: MapMan bin assignment (PLAZA 5.0)
Identifier: 21.9.1.7.1.1
Parent bin: Cell wall organisation > cutin and suberin > cuticular lipid formation > alkane-forming pathway > CER1-CER3 alkane-forming complex

Genes assigned to this bin (6):
- DCAR_015766
- DCAR_025018
- DCAR_029345
- DCAR_029346
- DCAR_029349
- DCAR_029533
